ethylene biosynthesis I (plants) in Corynebacterium pseudopelargi
Subsystem of Corynebacterium-Pseudopelargi (paromita98/RECONSTRUCTION-OF-GENOME-SCALE-METABOLIC-MODEL), a genome-scale metabolic model of Corynebacterium pseudopelargi. It holds 3 reactions and 2 genes.

reaction | equation | compartment | EC | gene rule | PMID
rxn00126_c0: ATP:L-methionine S-adenosyltransferase | H2O + ATP + L-Methionine -> PPi + Phosphate + H+ + S-Adenosyl-L-methionine | cytosol | 2.5.1.6, 2.4.2.13 | NZ_CP033898_1_1120748_1121956 | -
rxn00128_c0: S-adenosyl-L-methionine methylthioadenosine-lyase (1-aminocyclopropane-1-carboxylate-forming) | S-Adenosyl-L-methionine <-> H+ + 5-Methylthioadenosine + 1-Aminocyclopropane-1-carboxylate | cytosol | 4.4.1.14 | NZ_CP033898_1_1714873_1715997 | -
rxn03264_c0: ATP:L-selenomethione S-adenosyltransferase | H2O + ATP + Selenomethionine -> PPi + Phosphate + H+ + Se-Adenosylselenomethionine | cytosol | 2.5.1.6, 2.4.2.13 | NZ_CP033898_1_1120748_1121956 | -